Pathway: Ribosome - Mucilaginibacter robiniae
KEGG pathway mrob03010
Organism: Mucilaginibacter robiniae (Prokaryotes > Bacteria > Bacteroidota > Mucilaginibacter)
Derived from the reference map by orthology, which does not show that the pathway is active here.
Class: Genetic Information Processing > Translation

Genes:
rpsA (HH214_17340): 30S ribosomal protein S1 [K02945]
rpsB (HH214_06700): 30S ribosomal protein S2 [K02967]
rpsC (HH214_13765): 30S ribosomal protein S3 [K02982]
rpsD (HH214_13865): 30S ribosomal protein S4 [K02986]
rpsE (HH214_13820): 30S ribosomal protein S5 [K02988]
HH214_14395: 30S ribosomal protein S6 [K02990]
rpsG (HH214_15125): 30S ribosomal protein S7 [K02992]
rpsH (HH214_13805): 30S ribosomal protein S8 [K02994]
rpsI (HH214_06705): 30S ribosomal protein S9 [K02996]
rpsJ (HH214_15135): 30S ribosomal protein S10 [K02946]
rpsK (HH214_13860): 30S ribosomal protein S11 [K02948]
HH214_15120: 30S ribosomal protein S12 [K02950]
rpsM (HH214_13855): 30S ribosomal protein S13 [K02952]
rpsN (HH214_13800): 30S ribosomal protein S14 [K02954]
rpsO (HH214_19070): 30S ribosomal protein S15 [K02956]
HH214_15220: 30S ribosomal protein S16 [K02959]
rpsQ (HH214_13780): 30S ribosomal protein S17 [K02961]
HH214_14390: 30S ribosomal protein S18 [K02963]
rpsS (HH214_13755): 30S ribosomal protein S19 [K02965]
HH214_14675: 30S ribosomal protein S20 [K02968]
HH214_14155: 30S ribosomal protein S21 [K02970]
HH214_14215: 50S ribosomal protein L1 [K02863]
rplB (HH214_13750): 50S ribosomal protein L2 [K02886]
rplC (HH214_13735): 50S ribosomal protein L3 [K02906]
rplD (HH214_13740): 50S ribosomal protein L4 [K02926]
rplE (HH214_13795): 50S ribosomal protein L5 [K02931]
rplF (HH214_13810): 50S ribosomal protein L6 [K02933]
rplL (HH214_14225): 50S ribosomal protein L7/L12 [K02935]
HH214_14385: 50S ribosomal protein L9 [K02939]
HH214_14220: 50S ribosomal protein L10 [K02864]
rplK (HH214_14210): 50S ribosomal protein L11 [K02867]
rplM (HH214_06710): 50S ribosomal protein L13 [K02871]
rplN (HH214_13785): 50S ribosomal protein L14 [K02874]
rplO (HH214_13830): 50S ribosomal protein L15 [K02876]
rplP (HH214_13770): 50S ribosomal protein L16 [K02878]
rplQ (HH214_13875): 50S ribosomal protein L17 [K02879]
rplR (HH214_13815): 50S ribosomal protein L18 [K02881]
rplS (HH214_15240): 50S ribosomal protein L19 [K02884]
rplT (HH214_17720): 50S ribosomal protein L20 [K02887]
rplU (HH214_02455): 50S ribosomal protein L21 [K02888]
rplV (HH214_13760): 50S ribosomal protein L22 [K02890]
rplW (HH214_13745): 50S ribosomal protein L23 [K02892]
rplX (HH214_13790): 50S ribosomal protein L24 [K02895]
HH214_15055: 50S ribosomal protein L25/general stress protein Ctc [K02897]
rpmA (HH214_02450): 50S ribosomal protein L27 [K02899]
rpmB (HH214_01330): 50S ribosomal protein L28 [K02902]
rpmC (HH214_13775): 50S ribosomal protein L29 [K02904]
rpmD (HH214_13825): 50S ribosomal protein L30 [K02907]
HH214_17910: type B 50S ribosomal protein L31 [K02909]
rpmF (HH214_12160): 50S ribosomal protein L32 [K02911]
rpmG (HH214_01335): 50S ribosomal protein L33 [K02913]
rpmH (HH214_17775): 50S ribosomal protein L34 [K02914]
rpmI (HH214_17715): 50S ribosomal protein L35 [K02916]
rpmJ (HH214_13850): 50S ribosomal protein L36 [K02919]
HH214_03745: 16S ribosomal RNA [K01977]
HH214_01385: 16S ribosomal RNA [K01977]
HH214_06860: 16S ribosomal RNA [K01977]
HH214_03730: 23S ribosomal RNA [K01980]
HH214_06845: 23S ribosomal RNA [K01980]
HH214_01370: 23S ribosomal RNA [K01980]
rrf (HH214_03725): 5S ribosomal RNA [K01985]
rrf (HH214_06840): 5S ribosomal RNA [K01985]
rrf (HH214_01365): 5S ribosomal RNA [K01985]
